Organism: Anthoceros agrestis
Source: MapMan bin assignment (PLAZA 5.0)

Genes assigned to this bin (35):
AagrBONN_evm.TU.Sc2ySwM_117.1029, AagrBONN_evm.TU.Sc2ySwM_117.1335, AagrBONN_evm.TU.Sc2ySwM_117.1549, AagrBONN_evm.TU.Sc2ySwM_117.1557, AagrBONN_evm.TU.Sc2ySwM_117.2401, AagrBONN_evm.TU.Sc2ySwM_117.2414, AagrBONN_evm.TU.Sc2ySwM_117.3343, AagrBONN_evm.TU.Sc2ySwM_228.1823, AagrBONN_evm.TU.Sc2ySwM_228.1976, AagrBONN_evm.TU.Sc2ySwM_228.1978, AagrBONN_evm.TU.Sc2ySwM_228.2013, AagrBONN_evm.TU.Sc2ySwM_228.2464, AagrBONN_evm.TU.Sc2ySwM_228.2615, AagrBONN_evm.TU.Sc2ySwM_228.3130, AagrBONN_evm.TU.Sc2ySwM_228.3975, AagrBONN_evm.TU.Sc2ySwM_228.5824, AagrBONN_evm.TU.Sc2ySwM_228.5832, AagrBONN_evm.TU.Sc2ySwM_228.5917, AagrBONN_evm.TU.Sc2ySwM_228.729, AagrBONN_evm.TU.Sc2ySwM_340.316, AagrBONN_evm.TU.Sc2ySwM_344.1302, AagrBONN_evm.TU.Sc2ySwM_344.1303, AagrBONN_evm.TU.Sc2ySwM_344.2258, AagrBONN_evm.TU.Sc2ySwM_344.2262, AagrBONN_evm.TU.Sc2ySwM_344.4802,
AagrBONN_evm.TU.Sc2ySwM_344.5020, AagrBONN_evm.TU.Sc2ySwM_344.5091, AagrBONN_evm.TU.Sc2ySwM_344.5092, AagrBONN_evm.TU.Sc2ySwM_362.138, AagrBONN_evm.TU.Sc2ySwM_362.2462, AagrBONN_evm.TU.Sc2ySwM_362.2815, AagrBONN_evm.TU.Sc2ySwM_362.874, AagrBONN_evm.TU.Sc2ySwM_368.1231, AagrBONN_evm.TU.Sc2ySwM_368.2164, AagrBONN_evm.TU.Sc2ySwM_369.257

MapMan bin: Enzyme classification > EC_1 oxidoreductases > EC_1.3 oxidoreductase acting on CH-CH group of donor
Identifier: 50.1.3
Parent bin: Enzyme classification > EC_1 oxidoreductases
